Generation of precursor metabolites and energy

Organism: Panicum hallii ("FIL2")
Source: Plant Reactome R-PHA-2961031; GO: generation of precursor metabolites and energy (GO:0006091)

Inferred computationally, by protein orthology, from the curated rice pathway; names of forms and residue numbers follow that pathway's proteins.

Part of: Metabolism and regulation
Contains the pathways:
- Mitochondrial pyruvate metabolism
- TCA cycle (plant)

Participating genes (sub-pathways included) (20): GQ55_1G069400, GQ55_1G284900, GQ55_1G304900, GQ55_2G237400, GQ55_2G369100, GQ55_2G411100, GQ55_2G487500, GQ55_3G162000, GQ55_3G162100, GQ55_5G383900, GQ55_5G414500, GQ55_6G011000, GQ55_6G018800, GQ55_6G057400, GQ55_7G027300, GQ55_7G119500, GQ55_7G182700, GQ55_9G192600, GQ55_9G483800, GQ55_9G622700